Fat digestion and absorption - Camelus ferus (Wild Bactrian camel)
KEGG pathway cfr04975
Organism: Camelus ferus (Wild Bactrian camel) (Eukaryotes > Animals > Mammals > Artiodactyla)
The steps and any description are KEGG's general ones. This genome's genes are matched to them by orthology.
Class: Organismal Systems > Digestive system

## Interactions and regulation (reference wiring, genes placed by orthology)
  FABP2 binds Fatty acid.
  102523927 [FABP1]/116656680 [FABP1] binds Fatty acid.

## Genes
  ACAT2 (102510745): acetyl-CoA acetyltransferase, cytosolic [K00626; EC 2.3.1.9]
  ACAT1 (102514417): acetyl-CoA acetyltransferase, mitochondrial isoform X1 [K00626; EC 2.3.1.9]
  102517525: acetyl-CoA acetyltransferase, cytosolic [K00626; EC 2.3.1.9]
  PLA2G12B (102506872): group XIIB secretory phospholipase A2-like protein isoform X1 [K01047; EC 3.1.1.4]
  PLA2G2E (102508872): group IIE secretory phospholipase A2 isoform X1 [K01047; EC 3.1.1.4]
  PLA2G2A (102509111): phospholipase A2, membrane associated [K01047; EC 3.1.1.4]
  102513958: group 10 secretory phospholipase A2 [K01047; EC 3.1.1.4]
  PLA2G1B (102517343): phospholipase A2 [K01047; EC 3.1.1.4]
  PLA2G5 (102520380): calcium-dependent phospholipase A2 [K01047; EC 3.1.1.4]
  PLA2G2D (102520622): group IID secretory phospholipase A2 [K01047; EC 3.1.1.4]
  PLA2G2F (102520853): LOW QUALITY PROTEIN: group IIF secretory phospholipase A2 [K01047; EC 3.1.1.4]
  PLA2G2C (102521097): putative inactive group IIC secretory phospholipase A2 [K01047; EC 3.1.1.4]
  PLA2G3 (102521660): group 3 secretory phospholipase A2 [K01047; EC 3.1.1.4]
  PLA2G12A (102523015): LOW QUALITY PROTEIN: group XIIA secretory phospholipase A2 [K01047; EC 3.1.1.4]
  PLPP1 (102507880): phospholipid phosphatase 1 isoform X1 [K01080; EC 3.1.3.4, 3.1.3.113, 3.1.3.114, 3.1.3.115]
  PLPP3 (102510542): phospholipid phosphatase 3 [K01080; EC 3.1.3.4, 3.1.3.113, 3.1.3.114, 3.1.3.115]
  PLPP2 (102517507): LOW QUALITY PROTEIN: phospholipid phosphatase 2 [K01080; EC 3.1.3.4, 3.1.3.113, 3.1.3.114, 3.1.3.115]
  ABCA1 (102509338): LOW QUALITY PROTEIN: phospholipid-transporting ATPase ABCA1 [K05641]
  ABCG5 (102504516): ATP-binding cassette sub-family G member 5 isoform X1 [K05683]
  ABCG8 (102504262): ATP-binding cassette sub-family G member 8 [K05684]
  102523265: platelet glycoprotein 4 [K06259]
  CD36 (102524028): platelet glycoprotein 4 [K06259]
  SLC27A4 (102510445): long-chain fatty acid transport protein 4 [K08745; EC 6.2.1.-]
  SLC27A1 (102523782): long-chain fatty acid transport protein 1 [K08745; EC 6.2.1.-]
  102523927: fatty acid-binding protein, liver [K08750]
  116656680: fatty acid-binding protein, liver-like [K08750]
  FABP2 (102519885): fatty acid-binding protein 2, intestinal [K08751]
  APOA1 (102508000): apolipoprotein A-I [K08757]
  APOA4 (102523104): apolipoprotein A-IV [K08760]
  DGAT1 (102515256): LOW QUALITY PROTEIN: diacylglycerol O-acyltransferase 1 [K11155; EC 2.3.1.20, 2.3.1.75, 2.3.1.76]
  DGAT2 (102504113): diacylglycerol O-acyltransferase 2 isoform X2 [K11160; EC 2.3.1.20, 2.3.1.75]
  CEL (102505197): bile salt-activated lipase [K12298; EC 3.1.1.3, 3.1.1.13]
  AGPAT2 (102515113): 1-acyl-sn-glycerol-3-phosphate acyltransferase beta [K13509; EC 2.3.1.51]
  AGPAT1 (102522717): 1-acyl-sn-glycerol-3-phosphate acyltransferase alpha isoform X2 [K13509; EC 2.3.1.51]
  SCARB1 (102512545): LOW QUALITY PROTEIN: scavenger receptor class B member 1 [K13885]
  102504846: LOW QUALITY PROTEIN: pancreatic triacylglycerol lipase [K14073; EC 3.1.1.3]
  102514641: LOW QUALITY PROTEIN: inactive pancreatic lipase-related protein 1 [K14074; EC 3.1.1.3]
  102504585: pancreatic lipase-related protein 2 isoform X2 [K14075; EC 3.1.1.3]
  102518047: LOW QUALITY PROTEIN: gastric triacylglycerol lipase-like [K14452; EC 3.1.1.3]
  GOT2 (102523299): aspartate aminotransferase, mitochondrial [K14455; EC 2.6.1.1]
  MOGAT3 (102519554): LOW QUALITY PROTEIN: 2-acylglycerol O-acyltransferase 3 [K14456; EC 2.3.1.20, 2.3.1.22]
  102503858: 2-acylglycerol O-acyltransferase 2 isoform X1 [K14457; EC 2.3.1.22]
  MOGAT2 (102508299): 2-acylglycerol O-acyltransferase 2 [K14457; EC 2.3.1.22]
  CLPS (102507155): colipase [K14460]
  NPC1L1 (102506093): NPC1-like intracellular cholesterol transporter 1 [K14461]
  APOB (102518330): LOW QUALITY PROTEIN: apolipoprotein B-100 [K14462]
  MTTP (102517510): microsomal triglyceride transfer protein large subunit [K14463]
